Pathway: Biosynthesis of various plant secondary metabolites - Phreatobacter stygius
KEGG pathway pstg00999
Organism: Phreatobacter stygius (Prokaryotes > Bacteria > Alphaproteobacteria > Phreatobacter)
Projected from a reference pathway through KEGG orthologs, so not all of it need apply to this organism.
Class: Metabolism > Biosynthesis of other secondary metabolites

[Reactions]
  L-Methionine => S-Adenosyl-L-methionine. Orthophosphate + Diphosphate + S-Adenosyl-L-methionine <=> ATP + L-Methionine + H2O (R00177, EC 2.5.1.6). Catalysed by S-adenosylmethionine synthetase: E8M01_19430.
  cis-beta-D-Glucosyl-2-hydroxycinnamate => cis-2-Hydroxycinnamate. cis-beta-D-Glucosyl-2-hydroxycinnamate + H2O <=> cis-2-Hydroxycinnamate + D-Glucose (R04998, EC 3.2.1.21). Catalysed by beta-glucosidase: E8M01_00280.
  3-Dehydroshikimate => 3,5-Dehydroshikimate. 3-Dehydroshikimate + NADP+ <=> 3,5-Dehydroshikimate + NADPH + H+ (R12885, EC 1.1.1.25). Catalysed by shikimate dehydrogenase: E8M01_12275.
